flavonol biosynthesis

Organism: Dianthus caryophyllus
Source: CarnationCyc enzyme list, placed on PMN pathways by enzyme name (computationally predicted pathway/genome database)

Identifier: PWY-3101
Pathway class: Flavonol Biosynthesis
Linked pathways: (+)-dihydrokaempferol -> syringetin biosynthesis -> flavonoid biosynthesis
Evidence in the reference record: experimental
References: PMID 20357139

Summary (from the reference record of this pathway):
3 major flavonoids have been described from leaves of greenhouse grown Arabidopsis (ecotype Ws): (1) kaempferol-3-O-gentiobioside-7-rhamnoside, (2) kampferol 3-O-β-D-glucopyranoside-7-O-α-L-rhamnopyranoside and (3) kaempferol 3-O-α-L-rhamnopyranoside-7-O-α-L-rhmnopyranoside. The exact sequence of reactions is not known; here, one of the possibilities is given [PMID 10514319]. In seeds, quercetin is the primary flavonol and kaempferol is the main flavonol in whole flowers, discussed in [PMID 9112784].

Steps:
1. (+)-dihydrokaempferol + NADPH + dioxygen => (+)-taxifolin + NADP+ + H2O (EC 1.14.13.21; RXN-525)
   enzyme: flavonoid 3'-monooxygenase, encoded by DCA60695, DCA44828, DCA61873, DCA2757, DCA22, DCA41435, DCA4763, DCA33424, DCA42748
2. (+)-taxifolin + dioxygen + NADPH + H+ => (+)-dihydromyricetin + NADP+ + H2O (EC 1.14.13; RXN-13718)
   no enzyme is linked to this step in the database
3. (+)-dihydrokaempferol + 2 dioxygen + 2 NADPH + H+ => (+)-dihydromyricetin + 2 NADP+ + 2 H2O (EC 1.14.13.88; RXN-7782)
   no enzyme is linked to this step in the database
4. (+)-dihydromyricetin + 2-oxoglutarate + dioxygen => myricetin + succinate + CO2 + H2O (EC 1.14.20.6; RXN-8450)
   no enzyme is linked to this step in the database
   follows step 2
5. (+)-dihydrokaempferol + 2-oxoglutarate + dioxygen => kaempferol + succinate + CO2 + H2O + H+ (EC 1.14.11.23; RXN1F-93)
   enzyme: Flavonol synthase, encoded by DCA49711, DCA59641, DCA50431, DCA44047, DCA60988, DCA20259, DCA45763, DCA12008, DCA57883, DCA33664, DCA58869, DCA34801
6. kaempferol + NADPH + H+ + dioxygen => quercetin + NADP+ + H2O (EC 1.14.13.21; RXN-12510)
   no enzyme is linked to this step in the database
7. (+)-taxifolin + 2-oxoglutarate + dioxygen => quercetin + succinate + CO2 + H2O (EC 1.14.20.6; RXN-527)
   enzyme: Flavonol synthase, encoded by DCA49711, DCA59641, DCA50431, DCA44047, DCA60988, DCA20259, DCA45763, DCA12008, DCA57883, DCA33664, DCA58869, DCA34801
   follows step 1

Genes (21): DCA60695, DCA44828, DCA61873, DCA2757, DCA22, DCA41435, DCA4763, DCA33424, DCA42748, DCA49711, DCA59641, DCA50431, DCA44047, DCA60988, DCA20259, DCA45763, DCA12008, DCA57883, DCA33664, DCA58869, DCA34801
